Aeromonas_bestiarum_S24_bc24_testmultiplegenomes (TheMEMOLab/SalmonMicrobialGenomeAtlas_SMGA), a genome-scale metabolic model of Aeromonas bestiarum: subsystems with one or two reactions

Aminobenzoate degradation
- 4-nitrophenyl phosphate(2-) + Water => proton + hydrogenphosphate + 4-Hydroxynitrobenzene, p-Nitrophenol in the cytosol. 4-Nitrophenyl phosphate phosphohydrolase, encoded by Aeromonas_bestiarum_S24_bc24__testmultiplegenomes.RAST.CDS.2209 or Aeromonas_bestiarum_S24_bc24__testmultiplegenomes.RAST.CDS.2208.

Tetrahydrobiopterin metabolism
- GTP + Water => 7,8-dihydroneopterin 3-triphosphate(4-) + Formate + proton in the cytosol. GTP Cyclohydrolase I (EC 3.5.4.16), encoded by Aeromonas_bestiarum_S24_bc24__testmultiplegenomes.RAST.CDS.3461.
- 4a-hydroxytetrahydrobiopterin => 6,7-dihydrobiopterin + Water in the cytosol. Tetrahydrobiopterin-4A-Carbinolamine Dehydratase, encoded by Aeromonas_bestiarum_S24_bc24__testmultiplegenomes.RAST.CDS.2584 or Aeromonas_bestiarum_S24_bc24__testmultiplegenomes.RAST.CDS.2583.

Miscellaneous
- Carbon dioxide + Water <=> proton + Bicarbonate in the cytosol. Carboxylic Acid Dissociation, encoded by Aeromonas_bestiarum_S24_bc24__testmultiplegenomes.RAST.CDS.324 or Aeromonas_bestiarum_S24_bc24__testmultiplegenomes.RAST.CDS.1589.

Inorganic ion metabolism
- Mercury + Nicotinamide adenine dinucleotide phosphate <=> proton + Hg2+ + Nicotinamide adenine dinucleotide phosphate - reduced in the cytosol. Hg:NADP+ oxidoreductase, encoded by Aeromonas_bestiarum_S24_bc24__testmultiplegenomes.RAST.CDS.3522.

Geraniol degradation
- 3-Hydroxy-3-(4-methylpent-3-en-1-yl)glutaryl-CoA <=> 7-Methyl-3-oxo-6-octenoyl-CoA + Acetate in the cytosol. 3-hydroxy-3-(4-methylpent-3-en-1-yl)glutaryl-CoA acetate-lyase, encoded by Aeromonas_bestiarum_S24_bc24__testmultiplegenomes.RAST.CDS.3071.

Biosynthesis of siderophore group nonribosomal peptides
- Water + Isochorismate => 2,3-Dihydro-2,3-dihydroxybenzoate + Pyruvate in the cytosol. isochorismatase (EC 3.3.2.1), encoded by Aeromonas_bestiarum_S24_bc24__testmultiplegenomes.RAST.CDS.3142 or (Aeromonas_bestiarum_S24_bc24__testmultiplegenomes.RAST.CDS.1754 or Aeromonas_bestiarum_S24_bc24__testmultiplegenomes.RAST.CDS.2376 or Aeromonas_bestiarum_S24_bc24__testmultiplegenomes.RAST.CDS.4218).

Benzoate degradation
- 5-Oxo-4,5-dihydrofuran-2-acetate + Water => 3-Oxoadipate + proton in the cytosol. 3-oxoadipate enol-lactone hydrolase (EC 3.1.1.24), encoded by Aeromonas_bestiarum_S24_bc24__testmultiplegenomes.RAST.CDS.3382 or Aeromonas_bestiarum_S24_bc24__testmultiplegenomes.RAST.CDS.2283 or Aeromonas_bestiarum_S24_bc24__testmultiplegenomes.RAST.CDS.3468.

Histone phosphorylation
- proton + Protein N-pros-phosphohistidine + L-Sorbose <=> Protein histidine + L-Sorbose 1-phosphate in the cytosol. Protein-N(pai)-phosphohistidine:sugar N(pai)-phosphotransferase, encoded by Aeromonas_bestiarum_S24_bc24__testmultiplegenomes.RAST.CDS.3682.
- galactitol + Protein N-pros-phosphohistidine => Galactitol 1-phosphate + Protein histidine in the cytosol. Protein-N(pai)-phosphohistidine:sugar N(pai)-phosphotransferase, encoded by Aeromonas_bestiarum_S24_bc24__testmultiplegenomes.RAST.CDS.525 or Aeromonas_bestiarum_S24_bc24__testmultiplegenomes.RAST.CDS.524.

Others
- Nicotinamide adenine dinucleotide phosphate + Protein dithiol <=> proton + Nicotinamide adenine dinucleotide phosphate - reduced + Protein disulfide in the cytosol. NADPH protein-disulfide oxidoreductase, encoded by Aeromonas_bestiarum_S24_bc24__testmultiplegenomes.RAST.CDS.4402.
- Water + Peptide-L-methionine + Oxidized thioredoxin <=> Peptide-L-methionine (R)-S-oxide + Reduced thioredoxin in the cytosol. Peptide-methionine thioredoxin-disulfide S-oxidoreductase, encoded by Aeromonas_bestiarum_S24_bc24__testmultiplegenomes.RAST.CDS.1354.

Lipoate metabolism
- ATP + Lipoate <=> lipoyl-AMP(1-) + Diphosphate in the cytosol. RE1944 (EC 2.7.7.63, 6.3.1.20), encoded by Aeromonas_bestiarum_S24_bc24__testmultiplegenomes.RAST.CDS.2030 or Aeromonas_bestiarum_S24_bc24__testmultiplegenomes.RAST.CDS.3860.

Selenoamino acid metabolism
- ATP + Water + selenomethionine => hydrogenphosphate + Diphosphate + Se-Adenosylselenomethionine in the cytosol. Selenomethionine Adenosyltransferase (EC 2.5.1.6), encoded by Aeromonas_bestiarum_S24_bc24__testmultiplegenomes.RAST.CDS.1866.
- ATP + Water + Selenide => AMP + hydrogenphosphate + Selenophosphate in the cytosol. Selenophosphate Synthase (EC 2.7.9.3), encoded by Aeromonas_bestiarum_S24_bc24__testmultiplegenomes.RAST.CDS.2911.

Plant polysaccharide degradation
- Water + Sucrose => D-Fructose + D-glucose in the cytosol. sucrose hydrolyzing enzyme (EC 2.4.1.10, 2.4.1.4, 2.4.1.9), encoded by Aeromonas_bestiarum_S24_bc24__testmultiplegenomes.RAST.CDS.2021.